Exopolysaccharide biosynthesis - Flavobacterium soyae
KEGG pathway fsf00543
Organism: Flavobacterium soyae (Prokaryotes > Bacteria > Bacteroidota > Flavobacterium)
Derived from the reference map by orthology, which does not show that the pathway is active here.
Only part of this genome's gene assignments is listed here.
Class: Metabolism > Glycan biosynthesis and metabolism

Genes
  AABD74_19705: putative colanic acid biosynthesis acetyltransferase [K03818; EC 2.3.1.-]
  AABD74_01285: MBOAT family O-acyltransferase [K19294]
  AABD74_01565: MBOAT family O-acyltransferase [K19294]
